# Lipid metabolism > fatty acid biosynthesis > citrate shuttle > MPC pyruvate carrier complex > component MPC2

Organism: Oryza brachyantha
Source: MapMan bin assignment (PLAZA 5.0)

Genes assigned to this bin (3):
- LOC102711283 (mitochondrial pyruvate carrier 4-like)
- LOC102721178 (mitochondrial pyruvate carrier 4-like)
- OB10G24460

Identifier: 5.1.1.5.2
Parent bin: Lipid metabolism > fatty acid biosynthesis > citrate shuttle > MPC pyruvate carrier complex
